Target: Nab2
Organism: Mus musculus (translated from human by orthology)
Identifier: Q61127
Protein name: NGFI-A-binding protein 2

Regulation collected from pathway and interaction resources:
1. Egr1 (Early growth response protein 1) activates Nab2 [HINT, HPRD, SPIKE; PMID 19374776, 20690147, 8668170, 12384981]
2. Egr1 (Early growth response protein 1) induces transcription of Nab2 [DoRothEA-A, ENCODE-proximal, ExTRI, FANTOM4, GEREDB, HOCOMOCO, HTRI, HTRIdb, JASPAR, NTNU.Curated, PAZAR, ReMap, SIGNOR, TRRUST, DoRothEA confidence A; PMID 10514413, 16260776, 17631285, 17967787, 19374880, 19888474, 20506119, 20690147, 21559360, 8668170, 9774344]
3. Egr2 (E3 SUMO-protein ligase EGR2) induces transcription of Nab2 [ExTRI, GEREDB, NTNU.Curated, SIGNOR; PMID 18096076, 18203138, 19706684, 20506119, 9774344]
4. Egr3 (Early growth response protein 3) induces transcription of Nab2 [ExTRI, GEREDB, JASPAR, SIGNOR, TRRUST, DoRothEA confidence A; PMID 15171706, 18203138, 19706684, 20506119]
5. E2f4 (Transcription factor E2F4) regulates transcription of Nab2 [HTRIdb; PMID 17531812]
6. Ets2 (Protein C-ets-2) induces transcription of Nab2 [ExTRI, NTNU.Curated; PMID 18096076]
7. Etv1 (ETS translocation variant 1) induces transcription of Nab2 [ExTRI, NTNU.Curated; PMID 18096076]
8. Foxp3 (Forkhead box protein P3) regulates transcription of Nab2 [HTRIdb; PMID 20554955]
9. Sp1 induces transcription of Nab2 [HTRI, HTRIdb, DoRothEA confidence D; PMID 16260776]
10. Spi1 (Transcription factor PU.1) induces transcription of Nab2 [SIGNOR; PMID 16923394]
11. Binding partners, no direction known: Cwf19l2 [HuRI, IntAct; PMID 25416956, 32296183]; Leng1 [HuRI, IntAct; PMID 25416956, 32296183]; Nab2 [HuRI, IntAct; PMID 25416956, 32296183]; Nedd9 [HuRI, IntAct; PMID 21516116, 25416956]; Nme7 [HuRI, IntAct; PMID 25416956, 32296183]; Phf1 [HuRI, IntAct; PMID 25416956, 31515488, 32296183]; Phospho2 [HuRI, IntAct; PMID 25416956, 32296183]; Pin1 [HuRI, IntAct; PMID 25416956, 32296183]; Pin1rt1 [HuRI, IntAct; PMID 25416956, 32296183]; Rfc5 [HuRI, IntAct; PMID 25416956, 29892012, 31515488, 32296183]; Tchp [HuRI, IntAct; PMID 25416956, 31515488, 32296183]; Tle5 [HuRI, InnateDB; PMID 25416956]; Zmynd19 [HuRI, IntAct; PMID 21516116, 25416956, 32296183]